L-asparagine biosynthesis in Anaerosphaera aminiphila DSM 21120

Class: Amino-acid biosynthesis. Proteins placed by automatic annotation (unreviewed entries).

Sub-pathway: L-asparagine from L-aspartate (ammonia route)
Step 1 of 1: aspartate--ammonia ligase (EC 6.3.1.1). Genes: asnA (SAMN02745245_00890, A0A1M5RG45)
  L-aspartate + NH4(+) + ATP = L-asparagine + AMP + diphosphate + H(+) [RHEA:11372]
